MapMan bin: RNA biosynthesis > RNA polymerase III-dependent transcription > TFIIIb transcription factor complex > component BRF1
Species: Ananas comosus
Database: MapMan bin assignment (PLAZA 5.0)
Identifier: 15.4.3.1
Parent bin: RNA biosynthesis > RNA polymerase III-dependent transcription > TFIIIb transcription factor complex

Genes assigned to this bin (1):
- Aco013548
